EMBL GEMs Thalassospira alkalitolerans JCM 18968: Glyoxylate and dicarboxylate metabolism
Organism: Thalassospira alkalitolerans JCM 18968
3 reactions and 7 genes.
The model file names no subsystems; reactions are grouped by the subsystem or pathway that their identifiers have in BiGG, VMH, KEGG or MetaCyc, so a group may be only a fragment of its pathway.

1. Glycolate oxidase, EC 1.1.3.15
   Glycolate + O2 => Glyoxylate + Hydrogen peroxide  (cytosol)
   Genes: WP_085618306.1 or (WP_085616915.1 and WP_085616917.1 and WP_085616919.1)

2. Glyoxylate oxidase
   Glyoxylate + H2O + Nicotinamide adenine dinucleotide => 2 H+ + Nicotinamide adenine dinucleotide - reduced + Oxalate  (cytosol)
   Genes: WP_085617082.1 or WP_085620359.1

3. Glycine oxidase, EC 1.4.3.19, 1.4.3.3
   Glycine + H2O + O2 => Glyoxylate + Hydrogen peroxide + Ammonium  (cytosol)
   Genes: WP_085620540.1